One subsystem of EMBL GEMs Thermaerobacter marianensis DSM 12885, a genome-scale metabolic model of Thermaerobacter marianensis DSM 12885: 3 reactions and 1 gene.
The model file names no subsystems; reactions are grouped by the subsystem or pathway that their identifiers have in BiGG, VMH, KEGG or MetaCyc, so a group may be only a fragment of its pathway.

1. Dihydroneopterin aldolase
   Dihydroneopterin => Glycolaldehyde + 2 Amino 4 hydroxy 6 hydroxymethyl 7 8 dihydropteridine  (cytosol)

2. Dihydropteroate synthase
   4-Aminobenzoate + 2 Amino 4 hydroxy 6 hydroxymethyl 7 8 dihydropteridine => Dihydropteroate + H2O  (cytosol)
   Genes: WP_013494568.1

3. PABB, EC 2.6.1.85
   Chorismate + Ammonium => 4-amino-4-deoxychorismate + H2O  (cytosol)

Subsystem: Folate biosynthesis